# Protein biosynthesis > ribosome biogenesis > large ribosomal subunit (LSU) > LSU proteome > component RPL21

Organism: Setaria viridis
Source: MapMan bin assignment (PLAZA 5.0)

Genes assigned to this bin (2):
- LOC117840867 (large ribosomal subunit protein eL21x/eL21w)
- LOC117840064 (large ribosomal subunit protein eL21x/eL21w)

Identifier: 17.1.2.1.21
Parent bin: Protein biosynthesis > ribosome biogenesis > large ribosomal subunit (LSU) > LSU proteome
